Purine metabolism - Paraburkholderia phytofirmans PsJN
KEGG pathway bpy00230
Organism: Paraburkholderia phytofirmans PsJN (Prokaryotes > Bacteria > Betaproteobacteria > Paraburkholderia)
The steps and any description are KEGG's general ones. This genome's genes are matched to them by orthology.
Class: Metabolism > Nucleotide metabolism

[De novo purine biosynthesis, PRPP + glutamine => IMP (module M00048, complete in this genome)]
Step 1: 5-Phospho-alpha-D-ribose 1-diphosphate + L-Glutamine => 5-Phosphoribosylamine. 5-Phosphoribosylamine + Diphosphate + L-Glutamate <=> L-Glutamine + 5-Phospho-alpha-D-ribose 1-diphosphate + H2O (R01072, EC 2.4.2.14). Catalysed by amidophosphoribosyltransferase: Bphyt_6835.
Step 2: 5-Phosphoribosylamine => 5'-Phosphoribosylglycinamide. ATP + 5-Phosphoribosylamine + Glycine <=> ADP + Orthophosphate + 5'-Phosphoribosylglycinamide (R04144, EC 6.3.4.13). Catalysed by phosphoribosylamine---glycine ligase: Bphyt_1300.
Step 3: 5'-Phosphoribosylglycinamide => 5'-Phosphoribosyl-N-formylglycinamide. 10-Formyltetrahydrofolate + 5'-Phosphoribosylglycinamide <=> Tetrahydrofolate + 5'-Phosphoribosyl-N-formylglycinamide (R04325, EC 2.1.2.2). Catalysed by phosphoribosylglycinamide formyltransferase 1: Bphyt_3157. Alternatively: Formate + ATP + 5'-Phosphoribosylglycinamide <=> ADP + Orthophosphate + 5'-Phosphoribosyl-N-formylglycinamide (R06974, EC 6.3.1.21). Catalysed by phosphoribosylglycinamide formyltransferase 2: Bphyt_1245.
Step 4: 5'-Phosphoribosyl-N-formylglycinamide => 2-(Formamido)-N1-(5'-phosphoribosyl)acetamidine. ATP + 5'-Phosphoribosyl-N-formylglycinamide + L-Glutamine + H2O <=> ADP + Orthophosphate + 2-(Formamido)-N1-(5'-phosphoribosyl)acetamidine + L-Glutamate (R04463, EC 6.3.5.3). Catalysed by phosphoribosylformylglycinamidine synthase: Bphyt_1917.
Step 5: 2-(Formamido)-N1-(5'-phosphoribosyl)acetamidine => Aminoimidazole ribotide. ATP + 2-(Formamido)-N1-(5'-phosphoribosyl)acetamidine <=> ADP + Orthophosphate + Aminoimidazole ribotide (R04208, EC 6.3.3.1). Catalysed by phosphoribosylformylglycinamidine cyclo-ligase: Bphyt_0748.
Step 6: Aminoimidazole ribotide => 5-Carboxyamino-1-(5-phospho-D-ribosyl)imidazole. ATP + Aminoimidazole ribotide + HCO3- <=> ADP + Orthophosphate + 5-Carboxyamino-1-(5-phospho-D-ribosyl)imidazole (R07404, EC 6.3.4.18). Catalysed by 5-(carboxyamino)imidazole ribonucleotide synthase: Bphyt_3272.
Step 7: 5-Carboxyamino-1-(5-phospho-D-ribosyl)imidazole <=> 1-(5-Phospho-D-ribosyl)-5-amino-4-imidazolecarboxylate (R07405, EC 5.4.99.18). Catalysed by 5-(carboxyamino)imidazole ribonucleotide mutase: Bphyt_3273.
Step 8: 1-(5-Phospho-D-ribosyl)-5-amino-4-imidazolecarboxylate <=> 1-(5'-Phosphoribosyl)-5-amino-4-(N-succinocarboxamide)-imidazole. ATP + 1-(5-Phospho-D-ribosyl)-5-amino-4-imidazolecarboxylate + L-Aspartate <=> ADP + Orthophosphate + 1-(5'-Phosphoribosyl)-5-amino-4-(N-succinocarboxamide)-imidazole (R04591, EC 6.3.2.6). Catalysed by phosphoribosylaminoimidazole-succinocarboxamide synthase: Bphyt_3274.
Step 9: 1-(5'-Phosphoribosyl)-5-amino-4-(N-succinocarboxamide)-imidazole <=> 1-(5'-Phosphoribosyl)-5-amino-4-imidazolecarboxamide. 1-(5'-Phosphoribosyl)-5-amino-4-(N-succinocarboxamide)-imidazole <=> Fumarate + 1-(5'-Phosphoribosyl)-5-amino-4-imidazolecarboxamide (R04559, EC 4.3.2.2). Catalysed by adenylosuccinate lyase: Bphyt_3366.
Step 10: 1-(5'-Phosphoribosyl)-5-amino-4-imidazolecarboxamide => 1-(5'-Phosphoribosyl)-5-formamido-4-imidazolecarboxamide. 10-Formyltetrahydrofolate + 1-(5'-Phosphoribosyl)-5-amino-4-imidazolecarboxamide <=> Tetrahydrofolate + 1-(5'-Phosphoribosyl)-5-formamido-4-imidazolecarboxamide (R04560, EC 2.1.2.3). Catalysed by phosphoribosylaminoimidazolecarboxamide formyltransferase / IMP cyclohydrolase: Bphyt_3341.
Step 11: 1-(5'-Phosphoribosyl)-5-formamido-4-imidazolecarboxamide <=> IMP. IMP + H2O <=> 1-(5'-Phosphoribosyl)-5-formamido-4-imidazolecarboxamide (R01127, EC 3.5.4.10). Catalysed by phosphoribosylaminoimidazolecarboxamide formyltransferase / IMP cyclohydrolase: Bphyt_3341.

[Adenine ribonucleotide degradation, AMP => Urate (module M00958, complete in this genome)]
Step 1: AMP => IMP. Reaction R00181. No gene is listed for this step.
Step 2: IMP => Inosine. IMP + H2O <=> Inosine + Orthophosphate (R01126, EC 3.1.3.5). Catalysed by 5'-nucleotidase: Bphyt_0644; 5'/3'-nucleotidase: Bphyt_1834, Bphyt_5346.
Step 3: From the substrate of step 1: AMP => Adenosine. AMP + H2O <=> Adenosine + Orthophosphate (R00183, EC 3.1.3.5). Catalysed by 5'-nucleotidase: Bphyt_0644; 5'/3'-nucleotidase: Bphyt_1834, Bphyt_5346.
Step 4: Adenosine => Inosine. Adenosine + H2O <=> Inosine + Ammonia (R01560, EC 3.5.4.4). Catalysed by purine-nucleoside/S-methyl-5'-thioadenosine phosphorylase / adenosine deaminase: Bphyt_1842.
Step 5: Inosine <=> Hypoxanthine. Inosine + Orthophosphate <=> Hypoxanthine + alpha-D-Ribose 1-phosphate (R01863, EC 2.4.2.1). Catalysed by purine-nucleoside/S-methyl-5'-thioadenosine phosphorylase / adenosine deaminase: Bphyt_1842; purine/pyrimidine-nucleoside phosphorylase: Bphyt_6718.
Step 6: Hypoxanthine => Xanthine. Hypoxanthine + NAD+ + H2O <=> Xanthine + NADH + H+ (R01768, EC 1.17.1.4). Catalysed by xanthine dehydrogenase YagR molybdenum-binding subunit: Bphyt_4207, Bphyt_5991; xanthine dehydrogenase YagS FAD-binding subunit: Bphyt_4208, Bphyt_5990; xanthine dehydrogenase small subunit: Bphyt_0793, Bphyt_3041; xanthine dehydrogenase large subunit: Bphyt_0794, Bphyt_3042; xanthine dehydrogenase YagT iron-sulfur-binding subunit: Bphyt_4209, Bphyt_5989.
Step 7: Xanthine => Urate. Xanthine + NAD+ + H2O <=> Urate + NADH + H+ (R02103, EC 1.17.1.4). Catalysed by xanthine dehydrogenase YagR molybdenum-binding subunit: Bphyt_4207, Bphyt_5991; xanthine dehydrogenase YagS FAD-binding subunit: Bphyt_4208, Bphyt_5990; xanthine dehydrogenase small subunit: Bphyt_0793, Bphyt_3041; xanthine dehydrogenase large subunit: Bphyt_0794, Bphyt_3042; xanthine dehydrogenase YagT iron-sulfur-binding subunit: Bphyt_4209, Bphyt_5989.

[Guanine ribonucleotide biosynthesis, IMP => GDP,GTP (module M00050, complete in this genome)]
Step 1: IMP => Xanthosine 5'-phosphate. IMP + NAD+ + H2O <=> Xanthosine 5'-phosphate + NADH + H+ (R01130, EC 1.1.1.205). Catalysed by IMP dehydrogenase: Bphyt_2431.
Step 2: Xanthosine 5'-phosphate => GMP. ATP + Xanthosine 5'-phosphate + Ammonia <=> AMP + Diphosphate + GMP (R01230, EC 6.3.5.2). Catalysed by GMP synthase (glutamine-hydrolysing): Bphyt_2429, Bphyt_3928. Alternatively: ATP + Xanthosine 5'-phosphate + L-Glutamine + H2O <=> AMP + Diphosphate + GMP + L-Glutamate (R01231, EC 6.3.5.2). Catalysed by GMP synthase (glutamine-hydrolysing): Bphyt_2429, Bphyt_3928.
Step 3: GMP <=> GDP. ATP + GMP <=> ADP + GDP (R00332, EC 2.7.4.8). Catalysed by guanylate kinase: Bphyt_3085.
Step 4: GDP <=> GTP. ATP + GDP <=> ADP + GTP (R00330, EC 2.7.4.6). Catalysed by nucleoside-diphosphate kinase: Bphyt_2544.

[Adenine ribonucleotide biosynthesis, IMP => ADP,ATP (module M00049, complete in this genome)]
Step 1: IMP => N6-(1,2-Dicarboxyethyl)-AMP. GTP + IMP + L-Aspartate <=> GDP + Orthophosphate + N6-(1,2-Dicarboxyethyl)-AMP (R01135, EC 6.3.4.4). Catalysed by adenylosuccinate synthase: Bphyt_2530.
Step 2: N6-(1,2-Dicarboxyethyl)-AMP => AMP. N6-(1,2-Dicarboxyethyl)-AMP <=> Fumarate + AMP (R01083, EC 4.3.2.2). Catalysed by adenylosuccinate lyase: Bphyt_3366.
Step 3: AMP <=> ADP. ATP + AMP <=> 2 ADP (R00127, EC 2.7.4.3). Catalysed by adenylate kinase: Bphyt_3199.
Step 4: ADP <=> ATP. ATP + NDP <=> ADP + Nucleoside triphosphate (R00331, EC 2.7.4.6). Catalysed by nucleoside-diphosphate kinase: Bphyt_2544.

[Deoxyribonucleotide biosynthesis, ADP/GDP/CDP/UDP => dATP/dGTP/dCTP/dUTP (module M00053, complete in this genome)]
Step 1: ADP => dADP. dADP + Thioredoxin disulfide + H2O <=> Thioredoxin + ADP (R02017, EC 1.17.4.1). Catalysed by ribonucleoside-diphosphate reductase alpha chain: Bphyt_3436, Bphyt_4943; ribonucleoside-diphosphate reductase beta chain: Bphyt_3435.
Step 2: dADP <=> dATP. ATP + dADP <=> ADP + dATP (R01137, EC 2.7.4.6). Catalysed by nucleoside-diphosphate kinase: Bphyt_2544.
Step 3: New starting compound: GDP => dGDP. dGDP + Thioredoxin disulfide + H2O <=> GDP + Thioredoxin (R02019, EC 1.17.4.1). Catalysed by ribonucleoside-diphosphate reductase alpha chain: Bphyt_3436, Bphyt_4943; ribonucleoside-diphosphate reductase beta chain: Bphyt_3435.
Step 4: dGDP <=> dGTP. ATP + dGDP <=> ADP + dGTP (R01857, EC 2.7.4.6). Catalysed by nucleoside-diphosphate kinase: Bphyt_2544.
Step 5: New starting compound: CDP => dCDP. dCDP + Thioredoxin disulfide + H2O <=> Thioredoxin + CDP (R02024, EC 1.17.4.1). Catalysed by ribonucleoside-diphosphate reductase alpha chain: Bphyt_3436, Bphyt_4943; ribonucleoside-diphosphate reductase beta chain: Bphyt_3435.
Step 6: dCDP => dCTP. ATP + dCDP <=> ADP + dCTP (R02326, EC 2.7.4.6). Catalysed by nucleoside-diphosphate kinase: Bphyt_2544.
Step 7: New starting compound: UDP => dUDP. dUDP + Thioredoxin disulfide + H2O <=> Thioredoxin + UDP (R02018, EC 1.17.4.1). Catalysed by ribonucleoside-diphosphate reductase alpha chain: Bphyt_3436, Bphyt_4943; ribonucleoside-diphosphate reductase beta chain: Bphyt_3435.
Step 8: dUDP => dUTP. ATP + dUDP <=> ADP + dUTP (R02331, EC 2.7.4.6). Catalysed by nucleoside-diphosphate kinase: Bphyt_2544.

[Guanine ribonucleotide degradation, GMP => Urate (module M00959, complete in this genome)]
Step 1: GMP => Guanosine. GMP + H2O <=> Guanosine + Orthophosphate (R01227, EC 3.1.3.5). Catalysed by 5'-nucleotidase: Bphyt_0644; 5'/3'-nucleotidase: Bphyt_1834, Bphyt_5346.
Step 2: Guanosine <=> Guanine. Guanosine + Orthophosphate <=> Guanine + alpha-D-Ribose 1-phosphate (R02147, EC 2.4.2.1). Catalysed by purine-nucleoside/S-methyl-5'-thioadenosine phosphorylase / adenosine deaminase: Bphyt_1842; purine/pyrimidine-nucleoside phosphorylase: Bphyt_6718.
Step 3: Guanine => Xanthine. Guanine + H2O <=> Xanthine + Ammonia (R01676, EC 3.5.4.3). Catalysed by guanine deaminase: Bphyt_3045.
Step 4: Xanthine => Urate. Reaction R02103 (Bphyt_4207, Bphyt_5991, Bphyt_4208, Bphyt_5990, Bphyt_0793, Bphyt_3041, Bphyt_0794, Bphyt_3042, Bphyt_4209, Bphyt_5989), as in step 7 of module M00958.

[Purine degradation, xanthine => urea (module M00546, partly present)]
Step 1: Xanthine => Urate. Reaction R02103 (Bphyt_4207, Bphyt_5991, Bphyt_4208, Bphyt_5990, Bphyt_0793, Bphyt_3041, Bphyt_0794, Bphyt_3042, Bphyt_4209, Bphyt_5989), as in step 7 of module M00958.
Step 2: Urate => 5-Hydroxyisourate. Reaction R02106 or R09514. No gene is listed for this step.
Step 3: 5-Hydroxyisourate => 5-Hydroxy-2-oxo-4-ureido-2,5-dihydro-1H-imidazole-5-carboxylate. 5-Hydroxyisourate + H2O <=> 5-Hydroxy-2-oxo-4-ureido-2,5-dihydro-1H-imidazole-5-carboxylate (R06601, EC 3.5.2.17). Catalysed by 5-hydroxyisourate hydrolase: Bphyt_2324.
Step 4: 5-Hydroxy-2-oxo-4-ureido-2,5-dihydro-1H-imidazole-5-carboxylate => (S)-Allantoin. 5-Hydroxy-2-oxo-4-ureido-2,5-dihydro-1H-imidazole-5-carboxylate <=> (S)-Allantoin + CO2 (R06604, EC 4.1.1.97). Catalysed by 2-oxo-4-hydroxy-4-carboxy-5-ureidoimidazoline decarboxylase: Bphyt_2328.
Step 5: (S)-Allantoin <=> Allantoate. (S)-Allantoin + H2O <=> Allantoate (R02425, EC 3.5.2.5). Catalysed by allantoinase: Bphyt_2329.
Step 6: Allantoate <=> Urea. Allantoate + H2O <=> (S)-Ureidoglycolate + Urea (R02422, EC 3.5.3.4). Catalysed by allantoicase: Bphyt_2327, Bphyt_3387.

[Further reactions]
* D-Ribose 5-phosphate => 5-Phospho-alpha-D-ribose 1-diphosphate. ATP + D-Ribose 5-phosphate <=> AMP + 5-Phospho-alpha-D-ribose 1-diphosphate (R01049, EC 2.7.6.1). Catalysed by ribose-phosphate pyrophosphokinase: Bphyt_0585.
* 1-(5'-Phosphoribosyl)-5-amino-4-imidazolecarboxamide <=> 5-Amino-4-imidazolecarboxyamide. 1-(5'-Phosphoribosyl)-5-amino-4-imidazolecarboxamide + Diphosphate <=> 5-Amino-4-imidazolecarboxyamide + 5-Phospho-alpha-D-ribose 1-diphosphate (R04378, EC 2.4.2.7). Catalysed by adenine phosphoribosyltransferase: Bphyt_0603.
* AMP => Adenine. AMP + H2O <=> Adenine + D-Ribose 5-phosphate (R00182, EC 3.2.2.4). Catalysed by AMP nucleosidase: Bphyt_6793.
* Adenine => Hypoxanthine. Adenine + H2O <=> Hypoxanthine + Ammonia (R01244, EC 3.5.4.2). Catalysed by adenine deaminase: Bphyt_3044.
* Hypoxanthine => IMP. IMP + Diphosphate <=> Hypoxanthine + 5-Phospho-alpha-D-ribose 1-diphosphate (R01132, EC 2.4.2.8). Catalysed by hypoxanthine phosphoribosyltransferase: Bphyt_3441.
* dAMP <=> dADP. ATP + dAMP <=> ADP + dADP (R01547, EC 2.7.4.3). Catalysed by adenylate kinase: Bphyt_3199.
* dAMP <=> Deoxyadenosine. dAMP + H2O <=> Deoxyadenosine + Orthophosphate (R02088, EC 3.1.3.5). Catalysed by 5'-nucleotidase: Bphyt_0644; 5'/3'-nucleotidase: Bphyt_1834, Bphyt_5346.
* AMP <=> Adenine. AMP + Diphosphate <=> Adenine + 5-Phospho-alpha-D-ribose 1-diphosphate (R00190, EC 2.4.2.7). Catalysed by adenine phosphoribosyltransferase: Bphyt_0603.
* Inosine => Hypoxanthine. Inosine + H2O <=> Hypoxanthine + D-Ribose (R01770, EC 3.2.2.1). Catalysed by purine nucleosidase: Bphyt_4161, Bphyt_4926.
* Adenosine <=> AMP. ATP + Adenosine <=> ADP + AMP (R00185, EC 2.7.1.20). Catalysed by adenosine kinase: Bphyt_3431.
* Adenosine => Adenine. Adenosine + H2O <=> Adenine + D-Ribose (R01245, EC 3.2.2.1). Catalysed by purine nucleosidase: Bphyt_4161, Bphyt_4926.
* Adenosine <=> Adenine. Adenosine + Orthophosphate <=> Adenine + alpha-D-Ribose 1-phosphate (R01561, EC 2.4.2.1). Catalysed by purine-nucleoside/S-methyl-5'-thioadenosine phosphorylase / adenosine deaminase: Bphyt_1842; purine/pyrimidine-nucleoside phosphorylase: Bphyt_6718.
* Xanthine => Xanthosine 5'-phosphate. Xanthosine 5'-phosphate + Diphosphate <=> Xanthine + 5-Phospho-alpha-D-ribose 1-diphosphate (R02142, EC 2.4.2.8). Catalysed by hypoxanthine phosphoribosyltransferase: Bphyt_3441.
* Xanthosine 5'-phosphate => Xanthosine. Xanthosine 5'-phosphate + H2O <=> Xanthosine + Orthophosphate (R02719, EC 3.1.3.5). Catalysed by 5'-nucleotidase: Bphyt_0644; 5'/3'-nucleotidase: Bphyt_1834, Bphyt_5346.
* Xanthosine => Xanthine. Xanthosine + H2O <=> Xanthine + D-Ribose (R02143, EC 3.2.2.1). Catalysed by purine nucleosidase: Bphyt_4161, Bphyt_4926.
* Xanthosine <=> Xanthine. Xanthosine + Orthophosphate <=> Xanthine + alpha-D-Ribose 1-phosphate (R02297, EC 2.4.2.1). Catalysed by purine/pyrimidine-nucleoside phosphorylase: Bphyt_6718.
* (S)-Allantoin <=> (R)(-)-Allantoin (R03925, EC 5.1.99.3). Catalysed by allantoin racemase: Bphyt_2330.
* (S)-Ureidoglycolate <=> Urea + Glyoxylate. (S)-Ureidoglycolate <=> Glyoxylate + Urea (R00776, EC 4.3.2.3). Catalysed by ureidoglycolate lyase: Bphyt_2326, Bphyt_3386; ureidoglycolate lyase: Bphyt_6912.
* Urea => HCO3- + Ammonia. Urea + 2 H2O <=> HCO3- + 2 Ammonia (R13420, EC 3.5.1.5). Catalysed by urease subunit alpha: Bphyt_0057, Bphyt_0928; urease subunit beta: Bphyt_0929; urease subunit gamma: Bphyt_0930; urease subunit gamma/beta: Bphyt_0056.
* Carbamoyl phosphate => HCO3- + Ammonia. ATP + Ammonia + HCO3- <=> ADP + Carbamoyl phosphate + H2O (R00150, EC 2.7.2.2). Catalysed by carbamate kinase: Bphyt_5577.
* Oxamate => Oxalate + Ammonia. Oxamate + H2O <=> Oxalate + Ammonia (R11617, EC 3.5.1.126). Catalysed by oxamate amidohydrolase: Bphyt_5252.
* ADP => P1,P4-Bis(5'-adenosyl)tetraphosphate. ADP + ATP <=> Orthophosphate + P1,P4-Bis(5'-adenosyl)tetraphosphate (R00126, EC 2.7.7.53). Catalysed by sulfate adenylyltransferase (ADP) / ATP adenylyltransferase: Bphyt_4727.
* P1,P4-Bis(5'-adenosyl)tetraphosphate => ADP. P1,P4-Bis(5'-adenosyl)tetraphosphate + H2O <=> 2 ADP (R00125, EC 3.6.1.41). Catalysed by bis(5'-nucleosyl)-tetraphosphatase (symmetrical): Bphyt_0876.
* ATP => 3',5'-Cyclic AMP. ATP <=> 3',5'-Cyclic AMP + Diphosphate (R00089, EC 4.6.1.1). Catalysed by adenylate cyclase: Bphyt_2084, Bphyt_4494.
* 3',5'-Cyclic AMP => AMP. 3',5'-Cyclic AMP + H2O <=> AMP (R00191, EC 3.1.4.53). Catalysed by 3',5'-cyclic-AMP phosphodiesterase: Bphyt_2652, Bphyt_6056.
* Guanosine => Guanine. Guanosine + H2O <=> Guanine + D-Ribose (R01677, EC 3.2.2.1). Catalysed by purine nucleosidase: Bphyt_4161, Bphyt_4926.
* Guanine => GMP. GMP + Diphosphate <=> Guanine + 5-Phospho-alpha-D-ribose 1-diphosphate (R01229, EC 2.4.2.8). Catalysed by hypoxanthine phosphoribosyltransferase: Bphyt_3441.
* dGTP => dGMP. dGTP + H2O <=> dGMP + Diphosphate (R01855, EC 3.6.1.-). Catalysed by XTP/dITP diphosphohydrolase: Bphyt_3088.
* dGMP <=> Deoxyguanosine. dGMP + H2O <=> Deoxyguanosine + Orthophosphate (R01968, EC 3.1.3.5). Catalysed by 5'-nucleotidase: Bphyt_0644; 5'/3'-nucleotidase: Bphyt_1834, Bphyt_5346.
* dGMP <=> dGDP. ATP + dGMP <=> ADP + dGDP (R02090, EC 2.7.4.8). Catalysed by guanylate kinase: Bphyt_3085.
* N6-Succino-2-amino-2'-deoxyadenylate => dZMP. N6-Succino-2-amino-2'-deoxyadenylate <=> dZMP + Fumarate (R12851, EC 4.3.2.2). Catalysed by adenylosuccinate lyase: Bphyt_3366.
* dZMP => dZDP. dZMP + ATP <=> dZDP + ADP (R12852, EC 2.7.4.8). Catalysed by guanylate kinase: Bphyt_3085.
* dZDP => dZTP. dZDP + ATP <=> dZTP + ADP (R12853, EC 2.7.4.6). Catalysed by nucleoside-diphosphate kinase: Bphyt_2544.
* dGTP => Deoxyguanosine. dGTP + H2O <=> Deoxyguanosine + Triphosphate (R01856, EC 3.1.5.1). Catalysed by dGTPase: Bphyt_3596.
* GTP => Guanosine 3'-diphosphate 5'-triphosphate. ATP + GTP <=> AMP + Guanosine 3'-diphosphate 5'-triphosphate (R00429, EC 2.7.6.5). Catalysed by GTP pyrophosphokinase: Bphyt_2757; GTP diphosphokinase / guanosine-3',5'-bis(diphosphate) 3'-diphosphatase: Bphyt_3083.
* Guanosine 3'-diphosphate 5'-triphosphate <=> Guanosine 3',5'-bis(diphosphate). Guanosine 3'-diphosphate 5'-triphosphate + H2O <=> Guanosine 3',5'-bis(diphosphate) + Orthophosphate (R03409, EC 3.6.1.11, 3.6.1.40). Catalysed by exopolyphosphatase / guanosine-5'-triphosphate,3'-diphosphate pyrophosphatase: Bphyt_2850.
* Guanosine 3',5'-bis(diphosphate) <=> GDP. Guanosine 3',5'-bis(diphosphate) + H2O <=> GDP + Diphosphate (R00336, EC 3.1.7.2). Catalysed by GTP diphosphokinase / guanosine-3',5'-bis(diphosphate) 3'-diphosphatase: Bphyt_3083.
* GTP => 3',5'-Cyclic GMP. GTP <=> 3',5'-Cyclic GMP + Diphosphate (R00434, EC 4.6.1.1). Catalysed by adenylate cyclase: Bphyt_2084, Bphyt_4494.
* IDP <=> ITP. ATP + IDP <=> ADP + ITP (R00722, EC 2.7.4.6). Catalysed by nucleoside-diphosphate kinase: Bphyt_2544.
* ITP => IMP. ITP + H2O <=> IMP + Diphosphate (R00720, EC 3.6.1.66). Catalysed by XTP/dITP diphosphohydrolase: Bphyt_3088.
* ADP-ribose => D-Ribose 5-phosphate. ADP-ribose + H2O <=> AMP + D-Ribose 5-phosphate (R01054, EC 3.6.1.13, 3.6.1.-). Catalysed by ADP-ribose diphosphatase: Bphyt_1358.
* alpha-D-Ribose 1-phosphate <=> D-Ribose 5-phosphate (R01057, EC 5.4.2.2). Catalysed by phosphomannomutase / phosphoglucomutase: Bphyt_0920.
* XTP => Xanthosine 5'-phosphate. XTP + H2O <=> Xanthosine 5'-phosphate + Diphosphate (R02720, EC 3.6.1.66). Catalysed by XTP/dITP diphosphohydrolase: Bphyt_3088.
* dIDP <=> dITP. ATP + dIDP <=> ADP + dITP (R03530, EC 2.7.4.6). Catalysed by nucleoside-diphosphate kinase: Bphyt_2544.
* dITP => 2'-Deoxyinosine 5'-phosphate. dITP + H2O <=> 2'-Deoxyinosine 5'-phosphate + Diphosphate (R03531, EC 3.6.1.66). Catalysed by XTP/dITP diphosphohydrolase: Bphyt_3088.
* 3'-AMP => Adenosine. 3'-AMP + H2O <=> Adenosine + Orthophosphate (R01562, EC 3.1.3.6). Catalysed by 5'/3'-nucleotidase: Bphyt_1834, Bphyt_5346.
* Guanosine 3'-phosphate => Guanosine. Guanosine 3'-phosphate + H2O <=> Guanosine + Orthophosphate (R02148, EC 3.1.3.6). Catalysed by 5'/3'-nucleotidase: Bphyt_1834, Bphyt_5346.
* Sulfate => Adenylyl sulfate. ATP + Sulfate <=> Diphosphate + Adenylyl sulfate (R00529, EC 2.7.7.4). Catalysed by sulfate adenylyltransferase subunit 1: Bphyt_0974; sulfate adenylyltransferase subunit 2: Bphyt_0973.
* Adenylyl sulfate => 3'-Phosphoadenylyl sulfate. ATP + Adenylyl sulfate <=> ADP + 3'-Phosphoadenylyl sulfate (R00509, EC 2.7.1.25). Catalysed by adenylylsulfate kinase: Bphyt_1758.
* Adenylyl sulfate => P1,P4-Bis(5'-adenosyl)tetraphosphate. Adenylyl sulfate + ATP <=> Sulfate + P1,P4-Bis(5'-adenosyl)tetraphosphate (R01618, EC 2.7.7.53). Catalysed by sulfate adenylyltransferase (ADP) / ATP adenylyltransferase: Bphyt_4727.

[Compounds on the reference map, across all species]
ATP; ADP; CO2; Ammonia; AMP; GDP; Glycine; DNA; GTP; RNA; Glyoxylate; 3'-Phosphoadenylyl sulfate; Adenosine 3',5'-bisphosphate; Sulfate; L-Glutamine; ITP; Urea; IDP; D-Ribose 5-phosphate; 5-Phospho-alpha-D-ribose 1-diphosphate; IMP; dATP; GMP; Adenine; Carbamoyl phosphate; dADP; Oxalate; Adenosine; Adenylyl sulfate; Guanine; Hypoxanthine; dGTP; HCO3-; Inosine; ADP-ribose; Deoxyguanosine; dAMP; dGDP; dGMP; Urate; Xanthine; Guanosine; Allantoate; Deoxyadenosine; 3',5'-Cyclic AMP; (S)-Ureidoglycolate; alpha-D-Ribose 1-phosphate; Xanthosine 5'-phosphate; XTP; Oxalureate; 3',5'-Cyclic GMP; Guanosine 3',5'-bis(diphosphate); P1,P4-Bis(5'-adenosyl)tetraphosphate; P1,P4-Bis(5'-guanosyl) tetraphosphate; dIDP; dITP; 3'-AMP; Oxamate; Xanthosine; (S)-Ureidoglycine; (R)(-)-Allantoin; (S)-Allantoin; 2',3'-Cyclic AMP; N-Formiminoglycine; 5-Phosphoribosylamine; Aminoimidazole ribotide; Adenosine tetraphosphate; Inosine 5'-tetraphosphate; N6-(1,2-Dicarboxyethyl)-AMP; 5'-Phosphoribosylglycinamide; 5-Amino-4-imidazolecarboxyamide; 5'-Phosphoribosyl-N-formylglycinamide; P1,P4-Bis(5'-xanthosyl) tetraphosphate; Guanosine 3'-diphosphate 5'-triphosphate; 2-(Formamido)-N1-(5'-phosphoribosyl)acetamidine; 1-(5'-Phosphoribosyl)-5-amino-4-imidazolecarboxamide; 1-(5'-Phosphoribosyl)-5-formamido-4-imidazolecarboxamide; 1-(5-Phospho-D-ribosyl)-5-amino-4-imidazolecarboxylate; 1-(5'-Phosphoribosyl)-5-amino-4-(N-succinocarboxamide)-imidazole; 5-Aminoimidazole; Deoxyinosine; Urate-3-ribonucleoside; 5-Ureido-4-imidazole carboxylate; 5-Amino-4-imidazole carboxylate; Acetyl adenylate; Guanosine 3'-phosphate; 2',3'-Cyclic GMP; Imidazolone; 2'-Deoxyinosine 5'-phosphate; P1,P3-Bis(5'-adenosyl) triphosphate; 5'-Benzoylphosphoadenosine; 5'-Butyrylphosphoinosine; 5-Hydroxyisourate; 5-Hydroxy-2-oxo-4-ureido-2,5-dihydro-1H-imidazole-5-carboxylate; 5-Carboxyamino-1-(5-phospho-D-ribosyl)imidazole; N6-Succino-2-amino-2'-deoxyadenylate; dZMP; dZDP; dZTP; 8-Hydroxyadenine; 2,8-Dihydroxyadenine

[Modules complete in this genome]
* De novo purine biosynthesis, PRPP + glutamine => IMP (M00048)
* Adenine ribonucleotide biosynthesis, IMP => ADP,ATP (M00049)
* Guanine ribonucleotide biosynthesis, IMP => GDP,GTP (M00050)
* Deoxyribonucleotide biosynthesis, ADP/GDP/CDP/UDP => dATP/dGTP/dCTP/dUTP (M00053)
* PRPP biosynthesis, ribose-5P => PRPP (M00005)
* Guanine ribonucleotide degradation, GMP => Urate (M00959)
* Adenine ribonucleotide degradation, AMP => Urate (M00958)

[Related pathways]
* Pentose phosphate pathway; Arginine biosynthesis; Alanine, aspartate and glutamate metabolism; Glycine, serine and threonine metabolism; Histidine metabolism; Glyoxylate and dicarboxylate metabolism; Thiamine metabolism; Riboflavin metabolism; Folate biosynthesis
